Organism: Intrasporangium calvum DSM 43043. Proteins placed by automatic annotation (unreviewed entries).

Sub-pathway: L-valine from pyruvate
Step 1 of 4: acetolactate synthase (EC 2.2.1.6). Genes: Intca_2362 (E6SFU0), Intca_2363 (E6SFU1)
  2 pyruvate + H(+) = (2S)-2-acetolactate + CO2 [RHEA:25249]
Step 2 of 4: ketol-acid reductoisomerase (NADP(+)) (EC 1.1.1.86); ketol-acid reductoisomerase [NAD(P)(+)] (EC 1.1.1.383). Genes: ilvC (Intca_2361, E6SFT9)
  (2R)-2,3-dihydroxy-3-methylbutanoate + NADP(+) = (2S)-2-acetolactate + NADPH + H(+) [RHEA:22068]
  (2R,3R)-2,3-dihydroxy-3-methylpentanoate + NADP(+) = (S)-2-ethyl-2-hydroxy-3-oxobutanoate + NADPH + H(+) [RHEA:13493]
Step 3 of 4: dihydroxy-acid dehydratase (EC 4.2.1.9). Genes: ilvD (Intca_2365, E6SFU3)
  (2R)-2,3-dihydroxy-3-methylbutanoate = 3-methyl-2-oxobutanoate + H2O [RHEA:24809]
  (2R,3R)-2,3-dihydroxy-3-methylpentanoate = (S)-3-methyl-2-oxopentanoate + H2O [RHEA:27694]
Step 4 of 4: branched-chain-amino-acid transaminase (EC 2.6.1.42). Genes: Intca_2355 (E6SFT3)
  L-leucine + 2-oxoglutarate = 4-methyl-2-oxopentanoate + L-glutamate [RHEA:18321]
  L-isoleucine + 2-oxoglutarate = (S)-3-methyl-2-oxopentanoate + L-glutamate [RHEA:24801]
  L-valine + 2-oxoglutarate = 3-methyl-2-oxobutanoate + L-glutamate [RHEA:24813]

Pathway: L-valine biosynthesis (amino-acid biosynthesis) in Intrasporangium calvum DSM 43043.
